617123.56 (emmamglass/ProbioticsAndWomensHealth): Glycerolipid metabolism
Organism: Lachnoanaerobaculum umeaense
5 reactions and 7 genes.
The model file names no subsystems; reactions are grouped by the subsystem or pathway that their identifiers have in BiGG, VMH, KEGG or MetaCyc, so a group may be only a fragment of its pathway.
Identifiers like lua:D4A81_11015 are KEGG genes, often of other species, which seem to stand in for this genome's matching genes.

- Glycerol + ATP <=> Glycerol-3-phosphate + ADP + H+ in the cytosol. ATP:glycerol 3-phosphotransferase (EC 2.7.1.30), encoded by lua:D4A81_11015.
- 2,3-Di-O-acyl-1-O-(6-O-alpha-D-galactosyl-beta-D-galactosyl)-D- glycerol + H2O <=> MGDG + alpha-D-Galactose in the cytosol. Digalactosyl-diacylglycerol galactohydrolase (EC 3.2.1.22), encoded by lua:D4A81_03700 or bhan:CGC63_02500.
- NAD + Glycerol <=> NADH + H+ + Glycerone in the cytosol. Glycerol:Nad+ 2-Oxidoreductase (EC 1.1.1.6), encoded by lua:D4A81_10960.
- H2O + NAD + D-Glyceraldehyde => NADH + 2 H+ + Glycerate in the cytosol. D-Glyceraldehyde:Nad+ Oxidoreductase (EC 1.2.1.3), encoded by lua:D4A81_01870 or lua:D4A81_05130.
- Diglucosyl-diacylglycerol + Phosphatidylglycerol <=> Glycerophosphoglycoglycerolipid + 1,2-Diacyl-sn-glycerol in the cytosol. Phosphatidylglycerol:Membrane-Derived-Oligosaccharide-D-Glucose Glycerophosphotransferase (EC 2.7.8.20), encoded by orn:DV701_17895.

Genes: lua:D4A81_11015, lua:D4A81_03700, bhan:CGC63_02500, lua:D4A81_10960, lua:D4A81_01870, lua:D4A81_05130, orn:DV701_17895